Isopentenyl diphosphate biosynthesis via DXP pathway in Salinihabitans flavidus

Class: Isoprenoid biosynthesis. Proteins placed by automatic annotation (unreviewed entries).

Sub-pathway: isopentenyl diphosphate from 1-deoxy-D-xylulose 5-phosphate
Step 1 of 6: 1-deoxy-D-xylulose-5-phosphate reductoisomerase (EC 1.1.1.267). Genes: dxr (SAMN04490248_103147, A0A1H8NF89)
  2-C-methyl-D-erythritol 4-phosphate + NADP(+) = 1-deoxy-D-xylulose 5-phosphate + NADPH + H(+) [RHEA:13717]
Step 3 of 6: 4-(cytidine 5'-diphospho)-2-C-methyl-D-erythritol kinase (EC 2.7.1.148). Genes: ispE (SAMN04490248_11376, A0A1H8SXM5)
  4-CDP-2-C-methyl-D-erythritol + ATP = 4-CDP-2-C-methyl-D-erythritol 2-phosphate + ADP + H(+) [RHEA:18437]
Step 4 of 6: 2-C-methyl-D-erythritol 2,4-cyclodiphosphate synthase (EC 4.6.1.12); 2-C-methyl-D-erythritol 4-phosphate cytidylyltransferase (EC 2.7.7.60). Genes: ispDF (SAMN04490248_103213, A0A1H8NJ55)
  4-CDP-2-C-methyl-D-erythritol 2-phosphate = 2-C-methyl-D-erythritol 2,4-cyclic diphosphate + CMP [RHEA:23864]
  2-C-methyl-D-erythritol 4-phosphate + CTP + H(+) = 4-CDP-2-C-methyl-D-erythritol + diphosphate [RHEA:13429]
Step 5 of 6: (E)-4-hydroxy-3-methylbut-2-enyl-diphosphate synthase (flavodoxin) (EC 1.17.7.3). Genes: ispG (SAMN04490248_109112, A0A1H8RSS7)
  (2E)-4-hydroxy-3-methylbut-2-enyl diphosphate + oxidized [flavodoxin] + H2O + 2 H(+) = 2-C-methyl-D-erythritol 2,4-cyclic diphosphate + reduced [flavodoxin] [RHEA:43604]
Step 6 of 6: 4-hydroxy-3-methylbut-2-enyl diphosphate reductase (EC 1.17.7.4). Genes: ispH (SAMN04490248_10126, A0A1H8L949)
  dimethylallyl diphosphate + 2 oxidized [2Fe-2S]-[ferredoxin] + H2O = (2E)-4-hydroxy-3-methylbut-2-enyl diphosphate + 2 reduced [2Fe-2S]-[ferredoxin] + 2 H(+) [RHEA:24825]
  isopentenyl diphosphate + 2 oxidized [2Fe-2S]-[ferredoxin] + H2O = (2E)-4-hydroxy-3-methylbut-2-enyl diphosphate + 2 reduced [2Fe-2S]-[ferredoxin] + 2 H(+) [RHEA:24488]
